# Degradation of flavonoids - Clostridium autoethanogenum
KEGG pathway cah00946
Organism: Clostridium autoethanogenum (Prokaryotes > Bacteria > Clostridia > Clostridium)
Derived from the reference map by orthology, which does not show that the pathway is active here.
Class: Metabolism > Biosynthesis of other secondary metabolites

Flavone degradation, luteolin/apigenin => DHCA/phloretate (module M00967, complete in this genome):
(1) Luteolin <=> Eriodictyol (R13069). Catalysed by flavone/flavonol reductase: CAETHG_1029.
(2) Eriodictyol => 3-Hydroxyphloretin. Eriodictyol + NADH + H+ <=> 3-Hydroxyphloretin + NAD+ (R13072). Catalysed by flavanone/flavanol-cleaving reductase: CAETHG_3711.
(3) 3-Hydroxyphloretin => 3,4-Dihydroxyphenylpropanoate + Phloroglucinol. 3-Hydroxyphloretin + H2O <=> 3,4-Dihydroxyphenylpropanoate + Phloroglucinol (R13082, EC 3.7.1.4). Catalysed by phloretin hydrolase: CAETHG_1031.
(4) New starting compound: Apigenin <=> Naringenin (R13066). Catalysed by flavone/flavonol reductase: CAETHG_1029.
(5) Naringenin => Phloretin. Naringenin + NADH + H+ <=> Phloretin + NAD+ (R13073). Catalysed by flavanone/flavanol-cleaving reductase: CAETHG_3711.
(6) Phloretin => Phloretate + Phloroglucinol. Phloretin + H2O <=> Phloretate + Phloroglucinol (R02901, EC 3.7.1.4). Catalysed by phloretin hydrolase: CAETHG_1031.

Further reactions:
Quercetin <=> Taxifolin (R13067). Catalysed by flavone/flavonol reductase: CAETHG_1029.
Kaempferol <=> Dihydrokaempferol (R13068). Catalysed by flavone/flavonol reductase: CAETHG_1029.

Modules complete in this genome:
Flavone degradation, luteolin/apigenin => DHCA/phloretate (M00967)
